Organism: Calamus simplicifolius
Source: MapMan bin assignment (PLAZA 5.0)

Genes assigned to this bin (2):
- CALSI_Maker00029237
- CALSI_Maker00039452

MapMan bin: RNA processing > messenger ribonucleoparticle (mRNP) export > TREX/THO mRNP trafficking complex > helicase (UAP56)
Identifier: 16.10.1.3
Parent bin: RNA processing > messenger ribonucleoparticle (mRNP) export > TREX/THO mRNP trafficking complex
